Methane metabolism - Nguyenibacter sp. L1
KEGG pathway ngu00680
Organism: Nguyenibacter sp. L1 (Prokaryotes > Bacteria > Alphaproteobacteria > Nguyenibacter)
Projected from a reference pathway through KEGG orthologs, so not all of it need apply to this organism.
Class: Metabolism > Energy metabolism

Serine biosynthesis, glycerate-3P => serine (module M00020, complete in this genome)
(1) 3-Phospho-D-glycerate => 3-Phosphonooxypyruvate. 3-Phospho-D-glycerate + NAD+ <=> 3-Phosphonooxypyruvate + NADH + H+ (R01513, EC 1.1.1.95). Catalysed by D-3-phosphoglycerate dehydrogenase / 2-oxoglutarate reductase: serA (QN315_01035).
(2) 3-Phosphonooxypyruvate => O-Phospho-L-serine. O-Phospho-L-serine + 2-Oxoglutarate <=> 3-Phosphonooxypyruvate + L-Glutamate (R04173, EC 2.6.1.52). Catalysed by phosphoserine aminotransferase: QN315_02340.
(3) O-Phospho-L-serine => L-Serine. O-Phospho-L-serine + H2O <=> L-Serine + Orthophosphate (R00582, EC 3.1.3.3). Catalysed by phosphoserine phosphatase: serB (QN315_12400).

Further reactions
- Glycine => L-Serine. 5,10-Methylenetetrahydrofolate + Glycine + H2O <=> Tetrahydrofolate + L-Serine (R00945, EC 2.1.2.1). Catalysed by glycine hydroxymethyltransferase: glyA (QN315_18730), glyA (QN315_11930).
- 2-Phospho-D-glycerate <=> Phosphoenolpyruvate. 2-Phospho-D-glycerate <=> Phosphoenolpyruvate + H2O (R00658, EC 4.2.1.11). Catalysed by enolase 1/2/3: eno (QN315_00710).
- Phosphoenolpyruvate => Oxaloacetate. Orthophosphate + Oxaloacetate <=> H2O + Phosphoenolpyruvate + CO2 (R00345, EC 4.1.1.31). Catalysed by phosphoenolpyruvate carboxylase: QN315_18485.
- Acetate <=> Acetyl phosphate. ATP + Acetate <=> ADP + Acetyl phosphate (R00315, EC 2.7.2.1). Catalysed by acetate kinase: QN315_11425.
- Acetyl phosphate <=> Acetyl-CoA. Acetyl-CoA + Orthophosphate <=> CoA + Acetyl phosphate (R00230, EC 2.3.1.8). Catalysed by phosphate acetyltransferase: QN315_04990.
- Acetate <=> Acetyl-CoA. ATP + Acetate + CoA <=> AMP + Diphosphate + Acetyl-CoA (R00235, EC 6.2.1.1). Catalysed by acetyl-CoA synthetase: acs (QN315_03215).
- Glycerone phosphate <=> D-Fructose 1,6-bisphosphate. D-Fructose 1,6-bisphosphate <=> Glycerone phosphate + D-Glyceraldehyde 3-phosphate (R01068, EC 4.1.2.13). Catalysed by fructose-bisphosphate aldolase, class I: QN315_13775.
- D-Fructose 1,6-bisphosphate => D-Fructose 6-phosphate. D-Fructose 1,6-bisphosphate + H2O <=> D-Fructose 6-phosphate + Orthophosphate (R00762, EC 3.1.3.11). Catalysed by fructose-1,6-bisphosphatase II / sedoheptulose-1,7-bisphosphatase: glpX (QN315_08170).
- D-Fructose 6-phosphate => D-Fructose 1,6-bisphosphate. ATP + D-Fructose 6-phosphate <=> ADP + D-Fructose 1,6-bisphosphate (R00756, EC 2.7.1.11). Catalysed by 6-phosphofructokinase 2: QN315_04495.
- L-Serine => 5,10-Methylenetetrahydromethanopterin. L-Serine + 5,6,7,8-Tetrahydromethanopterin <=> 5,10-Methylenetetrahydromethanopterin + Glycine + H2O (R09099, EC 2.1.2.1). Catalysed by glycine hydroxymethyltransferase: glyA.
- 2-Phospho-D-glycerate <=> 3-Phospho-D-glycerate (R01518, EC 5.4.2.12). Catalysed by 2,3-bisphosphoglycerate-independent phosphoglycerate mutase: gpmI (QN315_16500).
- Pyruvate => Phosphoenolpyruvate. ATP + Pyruvate + H2O <=> AMP + Phosphoenolpyruvate + Orthophosphate (R00199, EC 2.7.9.2). Catalysed by pyruvate, water dikinase: ppsA (QN315_04490).
- Methylamine => Formaldehyde. Methylamine + H2O + 2 Amicyanin <=> Formaldehyde + Ammonia + 2 Reduced amicyanin + 2 H+ (R00606, EC 1.4.9.1). Catalysed by methylamine dehydrogenase light chain: QN315_00190, QN315_02220, QN315_08615; methylamine dehydrogenase heavy chain: QN315_00185, QN315_02235, QN315_08625.
- S-(Hydroxymethyl)glutathione => S-Formylglutathione. S-(Hydroxymethyl)glutathione + NAD+ <=> S-Formylglutathione + NADH + H+ (R06983, EC 1.1.1.284). Catalysed by S-(hydroxymethyl)glutathione dehydrogenase / alcohol dehydrogenase: QN315_11815.
- S-Formylglutathione => Formate. S-Formylglutathione + H2O <=> Formate + Glutathione (R00527, EC 3.1.2.12). Catalysed by S-formylglutathione hydrolase: fghA (QN315_11810).
- Methylamine => N-Methyl-L-glutamate. Methylamine + L-Glutamate <=> Ammonia + N-Methyl-L-glutamate (R01586, EC 2.1.1.21). Catalysed by methylamine---glutamate N-methyltransferase subunit A: QN315_14215; methylamine---glutamate N-methyltransferase subunit B: QN315_14220; methylamine---glutamate N-methyltransferase subunit C: QN315_14225.
- N-Methyl-L-glutamate => Formaldehyde. N-Methyl-L-glutamate + Acceptor + H2O <=> L-Glutamate + Formaldehyde + Reduced acceptor (R00609, EC 1.5.99.5). Catalysed by methylglutamate dehydrogenase subunit A: QN315_14200; methylglutamate dehydrogenase subunit B: QN315_14195; methylglutamate dehydrogenase subunit C: QN315_14190; methylglutamate dehydrogenase subunit D: QN315_14185.
- Trimethylamine => Trimethylamine N-oxide. Trimethylamine + NADPH + H+ + Oxygen <=> Trimethylamine N-oxide + NADP+ + H2O (R05623, EC 1.14.13.148). Catalysed by trimethylamine monooxygenase: QN315_14165.

Modules complete in this genome
- Serine biosynthesis, glycerate-3P => serine (M00020)
